A KEGG organism pathway
Organism: Marinomonas profundi (Prokaryotes > Bacteria > other Gammaproteobacteria > Marinomonas)
Projected from a reference pathway through KEGG orthologs, so not all of it need apply to this organism.

Reaction sequence 1 (genes listed for only part of it)
1. Pyruvate => (R)-2-Methylmalate. Reaction R07399. No gene is listed for this step.
2. (R)-2-Methylmalate <=> 2-Methylmaleate. (R)-2-Methylmalate <=> 2-Methylmaleate + H2O (R03896, EC 4.2.1.35). Catalysed by 3-isopropylmalate/(R)-2-methylmalate dehydratase large subunit: leuC (J8N69_16365); 3-isopropylmalate/(R)-2-methylmalate dehydratase small subunit: leuD (J8N69_16360).
3. 2-Methylmaleate <=> D-erythro-3-Methylmalate. 2-Methylmaleate + H2O <=> D-erythro-3-Methylmalate (R03898, EC 4.2.1.35). Catalysed by 3-isopropylmalate/(R)-2-methylmalate dehydratase large subunit: leuC; 3-isopropylmalate/(R)-2-methylmalate dehydratase small subunit: leuD.
4. D-erythro-3-Methylmalate <=> 2-Oxobutanoate. 2-Oxobutanoate + CO2 + NADH + H+ <=> D-erythro-3-Methylmalate + NAD+ (R00994, EC 1.1.1.85). Catalysed by 3-isopropylmalate dehydrogenase: leuB (J8N69_16355).

Further reactions
- Pyruvate => Parapyruvate. Parapyruvate <=> 2 Pyruvate (R00008, EC 4.1.3.17). Catalysed by 4-hydroxy-4-methyl-2-oxoglutarate aldolase: J8N69_06145.
- Pyruvate => (S)-2-Acetolactate. (S)-2-Acetolactate + CO2 <=> 2 Pyruvate (R00226, EC 2.2.1.6). Catalysed by acetolactate synthase I/II/III large subunit: J8N69_01680; acetolactate synthase I/III small subunit: ilvN (J8N69_01675).
- Itaconate <=> Itaconyl-CoA. ATP + Itaconate + CoA <=> ADP + Orthophosphate + Itaconyl-CoA (R02404, EC 6.2.1.5). Catalysed by succinyl-CoA synthetase alpha subunit: sucD (J8N69_00270); succinyl-CoA synthetase beta subunit: sucC (J8N69_00275).

The pathway described above: C5-Branched dibasic acid metabolism - Marinomonas profundi
KEGG pathway mprf00660
Class: Metabolism > Carbohydrate metabolism
